Beta-alanine biosynthesis in Homarus americanus

Class: Amino-acid biosynthesis. Proteins placed by automatic annotation (unreviewed entries).

Member: dihydropyrimidine dehydrogenase (NADP(+)) (EC 1.3.1.2). Genes: DPYD-L (Hamer_G000280, A0A8J5ND18)
  5,6-dihydrouracil + NADP(+) = uracil + NADPH + H(+) [RHEA:18093]
